RNA biosynthesis > RNA polymerase II-dependent transcription > transcription co-activation > SAGA complex > HAT histone acetyltransferase module > component SGF29
Triticum dicoccoides, MapMan bin assignment (PLAZA 5.0)

Identifier: 15.3.4.3.1.4
Parent bin: RNA biosynthesis > RNA polymerase II-dependent transcription > transcription co-activation > SAGA complex > HAT histone acetyltransferase module

Genes assigned to this bin (2):
- LOC119302293 (SAGA-associated factor 29 homolog A-like)
- LOC119308079 (SAGA-associated factor 29 homolog A-like)
